L-glutamine degradation I

Organism: Panicum hallii
Source: PhalliiCyc enzyme list, placed on PMN pathways by enzyme name (computationally predicted pathway/genome database)

Reaction steps:
1. L-glutamine + H2O => L-glutamate + ammonia + H+ (EC 3.5.1.38, 3.5.1.2; GLUTAMIN-RXN)
   enzyme: glutaminase, encoded by Pahal.1G024300

Genes (1): Pahal.1G024300

Identifier: GLUTAMINDEG-PWY
Pathway class: L-glutamine Degradation
Linked pathways: L-glutamate -> L-glutamate degradation II
Evidence in the reference record: experimental

Summary (from the reference record of this pathway):
General Background

L-glutamine is the amino group donor for many cellular biosynthetic reactions and serves as a storage reservoir of ammonia, playing an important role in nitrogen metabolism. In eukaryotes, L-glutamine is converted to L-glutamate by glutaminase, the enzyme responsible for L-glutamine catabolism. In plants, bacteria, and archaea, L-glutamine can also be converted to L-glutamate by the reversible glutamate synthase reaction, also known as GOGAT for glutamine: α-oxoglutarate aminotransferase (see pathway glutamine degradation II). [Voet04, Gottschalk86]

About This Pathway

Wild-type Escherichia coli K-12 grows only poorly on L-glutamine as the sole source of carbon, although mutants that gain the ability to utilize L-glutamine can be isolated easily [PMID 6115851]. In contrast, L-glutamine supports rapid growth as the sole source of nitrogen, although growth is biphasic with a transition in mid-log phase [PMID 12218022]. No mutants unable to utilize L-glutamine as the sole source of nitrogen have been identified.

Two enzymes able to degrade L-glutamine, glutaminase and glutaminase B, were purified from Escherichia coli B; no mutants were identified at the time, and thus the identity of the genes encoding them has not been established. Recently, two genes encoding glutaminases with properties resembling those of glutaminase A and B have been identified in Escherichia coli K-12 [PMID 18459799]. Reviewed in Reitzer, L., Catabolism of Amino Acids and Related Compounds, Module 3.4.7 [ECOSAL].
